Pathway: Riboflavin metabolism - Wansuia hejianensis
KEGG pathway whj00740
Organism: Wansuia hejianensis (Prokaryotes > Bacteria > Clostridia > Wansuia)
Projected from a reference pathway through KEGG orthologs, so not all of it need apply to this organism.
Class: Metabolism > Metabolism of cofactors and vitamins

Riboflavin biosynthesis, plants and bacteria, GTP => riboflavin/FMN/FAD (module M00125, partly present)
1. GTP => 2,5-Diamino-6-(5-phospho-D-ribosylamino)pyrimidin-4(3H)-one. GTP + 4 H2O <=> Formate + 2,5-Diamino-6-(5-phospho-D-ribosylamino)pyrimidin-4(3H)-one + 2 Orthophosphate (R00425, EC 3.5.4.25). Catalysed by 3,4-dihydroxy 2-butanone 4-phosphate synthase / GTP cyclohydrolase II: H9Q79_09980.
2. 2,5-Diamino-6-(5-phospho-D-ribosylamino)pyrimidin-4(3H)-one => 5-Amino-6-(5'-phosphoribosylamino)uracil. 2,5-Diamino-6-(5-phospho-D-ribosylamino)pyrimidin-4(3H)-one + H2O <=> 5-Amino-6-(5'-phosphoribosylamino)uracil + Ammonia (R03459, EC 3.5.4.26). Catalysed by diaminohydroxyphosphoribosylaminopyrimidine deaminase / 5-amino-6-(5-phosphoribosylamino)uracil reductase: ribD (H9Q79_09990).
3. 5-Amino-6-(5'-phosphoribosylamino)uracil => 5-Amino-6-(5'-phospho-D-ribitylamino)uracil. 5-Amino-6-(5'-phospho-D-ribitylamino)uracil + NADP+ <=> 5-Amino-6-(5'-phosphoribosylamino)uracil + NADPH + H+ (R03458, EC 1.1.1.193). Catalysed by diaminohydroxyphosphoribosylaminopyrimidine deaminase / 5-amino-6-(5-phosphoribosylamino)uracil reductase: ribD.
4. 5-Amino-6-(5'-phospho-D-ribitylamino)uracil => 5-Amino-6-(1-D-ribitylamino)uracil. Reaction R07280. No gene is listed for this step.
5. New starting compound: D-Ribulose 5-phosphate => L-3,4-Dihydroxybutan-2-one 4-phosphate. D-Ribulose 5-phosphate <=> L-3,4-Dihydroxybutan-2-one 4-phosphate + Formate (R07281, EC 4.1.99.12). Catalysed by 3,4-dihydroxy 2-butanone 4-phosphate synthase / GTP cyclohydrolase II: H9Q79_09980.
6. 5-Amino-6-(1-D-ribitylamino)uracil + L-3,4-Dihydroxybutan-2-one 4-phosphate => 6,7-Dimethyl-8-(D-ribityl)lumazine. 5-Amino-6-(1-D-ribitylamino)uracil + L-3,4-Dihydroxybutan-2-one 4-phosphate <=> 6,7-Dimethyl-8-(D-ribityl)lumazine + 2 H2O + Orthophosphate (R04457, EC 2.5.1.78). Catalysed by 6,7-dimethyl-8-ribityllumazine synthase: H9Q79_09975.
7. 6,7-Dimethyl-8-(D-ribityl)lumazine => Riboflavin. 2 6,7-Dimethyl-8-(D-ribityl)lumazine <=> Riboflavin + 5-Amino-6-(1-D-ribitylamino)uracil (R00066, EC 2.5.1.9). Catalysed by riboflavin synthase: H9Q79_09985.
8. Riboflavin => FMN. ATP + Riboflavin <=> ADP + FMN (R00549, EC 2.7.1.26). Catalysed by riboflavin kinase / FMN adenylyltransferase: H9Q79_01875.
9. FMN => FAD. ATP + FMN <=> Diphosphate + FAD (R00161, EC 2.7.7.2). Catalysed by riboflavin kinase / FMN adenylyltransferase: H9Q79_01875.

Further reactions
Dimethylallyl phosphate + Reduced FMN => Prenylated FMNH2. Dimethylallyl phosphate + Reduced FMN <=> Prenylated FMNH2 + Orthophosphate (R11225, EC 2.5.1.129). Catalysed by flavin prenyltransferase: H9Q79_14500.
